CDP-diacylglycerol biosynthesis in Coprinopsis marcescibilis

Class: Phospholipid metabolism. Proteins placed by automatic annotation (unreviewed entries).

Sub-pathway: CDP-diacylglycerol from sn-glycerol 3-phosphate
Step 3 of 3: phosphatidate cytidylyltransferase (EC 2.7.7.41). Genes: FA15DRAFT_596929 (A0A5C3KQ49)
  a 1,2-diacyl-sn-glycero-3-phosphate + CTP + H(+) = a CDP-1,2-diacyl-sn-glycerol + diphosphate [RHEA:16229]

Not placed at a step:
Other members. Genes: FA15DRAFT_698449 (A0A5C3KBE2)
